CDP-diacylglycerol biosynthesis in Streptomyces palmae

Class: Phospholipid metabolism. Proteins placed by automatic annotation (unreviewed entries).

Sub-pathway: CDP-diacylglycerol from sn-glycerol 3-phosphate
Step 3 of 3: phosphatidate cytidylyltransferase (EC 2.7.7.41). Genes: E4099_18045 (A0A4Z0H5K0)
  a 1,2-diacyl-sn-glycero-3-phosphate + CTP + H(+) = a CDP-1,2-diacyl-sn-glycerol + diphosphate [RHEA:16229]
